# N-Glycan biosynthesis - Bombyx mori (domestic silkworm)
KEGG pathway bmor00510
Organism: Bombyx mori (domestic silkworm) (Eukaryotes > Animals > Insects > Lepidoptera)
Derived from the reference map by orthology, which does not show that the pathway is active here.
Class: Metabolism > Glycan biosynthesis and metabolism

N-glycan precursor biosynthesis (module M00055, complete in this genome)
Step 1: Dolichyl phosphate => N-Acetyl-D-glucosaminyldiphosphodolichol. UDP-N-acetyl-alpha-D-glucosamine + Dolichyl phosphate <=> UMP + N-Acetyl-D-glucosaminyldiphosphodolichol (R05969, EC 2.7.8.15). Catalysed by UDP-N-acetylglucosamine--dolichyl-phosphate N-acetylglucosaminephosphotransferase: Alg7 (101740964).
Step 2: N-Acetyl-D-glucosaminyldiphosphodolichol => N,N'-Chitobiosyldiphosphodolichol. UDP-N-acetyl-D-glucosamine + N-Acetyl-D-glucosaminyldiphosphodolichol <=> UDP + N,N'-Chitobiosyldiphosphodolichol (R05970, EC 2.4.1.141). Catalysed by beta-1,4-N-acetylglucosaminyltransferase: 101742931; beta-1,4-N-acetylglucosaminyltransferase: Alg14 (101737702).
Step 3: N,N'-Chitobiosyldiphosphodolichol => (GlcNAc)2 (Man)1 (PP-Dol)1. GDP-D-mannose + N,N'-Chitobiosyldiphosphodolichol <=> GDP + G00003 (R05972, EC 2.4.1.142). Catalysed by beta-1,4-mannosyltransferase: Alg1 (101745560).
Step 4: (GlcNAc)2 (Man)1 (PP-Dol)1 => (GlcNAc)2 (Man)2 (PP-Dol)1. GDP-D-mannose + G00003 <=> GDP + G00004 (R05973, EC 2.4.1.132). Catalysed by alpha-1,3/alpha-1,6-mannosyltransferase: Alg2 (101737122).
Step 5: (GlcNAc)2 (Man)2 (PP-Dol)1 => (GlcNAc)2 (Man)3 (PP-Dol)1. GDP-D-mannose + G00004 <=> GDP + G00005 (R06238, EC 2.4.1.257). Catalysed by alpha-1,3/alpha-1,6-mannosyltransferase: Alg2.
Step 6: (GlcNAc)2 (Man)3 (PP-Dol)1 => (GlcNAc)2 (Man)4 (PP-Dol)1. G00005 + GDP-D-mannose <=> G10526 + GDP (R06127, EC 2.4.1.131). Catalysed by alpha-1,2-mannosyltransferase: Alg11 (101737468).
Step 7: (GlcNAc)2 (Man)4 (PP-Dol)1 => (GlcNAc)2 (Man)5 (PP-Dol)1. G10526 + GDP-D-mannose <=> G00006 + GDP (R06128, EC 2.4.1.131). Catalysed by alpha-1,2-mannosyltransferase: Alg11.
Step 8: (GlcNAc)2 (Man)5 (PP-Dol)1 => (GlcNAc)2 (Man)6 (PP-Dol)1. Dolichyl phosphate D-mannose + G00006 <=> Dolichyl phosphate + G10595 (R06258, EC 2.4.1.258). Catalysed by alpha-1,3-mannosyltransferase: Alg3 (101741427).
Step 9: (GlcNAc)2 (Man)6 (PP-Dol)1 => (GlcNAc)2 (Man)7 (PP-Dol)1. Dolichyl phosphate D-mannose + G10595 <=> Dolichyl phosphate + G10596 (R06259, EC 2.4.1.259). Catalysed by alpha-1,2-mannosyltransferase: Alg9 (101739008).
Step 10: (GlcNAc)2 (Man)7 (PP-Dol)1 => (GlcNAc)2 (Man)8 (PP-Dol)1. Dolichyl phosphate D-mannose + G10596 <=> Dolichyl phosphate + G10597 (R06260, EC 2.4.1.260). Catalysed by alpha-1,6-mannosyltransferase: Alg12 (101745504).
Step 11: (GlcNAc)2 (Man)8 (PP-Dol)1 => (GlcNAc)2 (Man)9 (PP-Dol)1. Dolichyl phosphate D-mannose + G10597 <=> Dolichyl phosphate + G00007 (R06261, EC 2.4.1.261). Catalysed by alpha-1,2-mannosyltransferase: Alg9.
Step 12: From the substrate of step 1: Dolichyl phosphate => Dolichyl beta-D-glucosyl phosphate. UDP-glucose + Dolichyl phosphate <=> UDP + Dolichyl beta-D-glucosyl phosphate (R01005, EC 2.4.1.117). Catalysed by dolichyl-phosphate beta-glucosyltransferase: wol (101738398).
Step 13: Dolichyl beta-D-glucosyl phosphate + (GlcNAc)2 (Man)9 (PP-Dol)1 => (Glc)1 (GlcNAc)2 (Man)9 (PP-Dol)1. Dolichyl D-glucosyl phosphate + G00007 <=> Dolichyl phosphate + G10598 (R06262, EC 2.4.1.267). Catalysed by alpha-1,3-glucosyltransferase: gny (101739034).
Step 14: (Glc)1 (GlcNAc)2 (Man)9 (PP-Dol)1 => (Glc)2 (GlcNAc)2 (Man)9 (PP-Dol)1. Dolichyl D-glucosyl phosphate + G10598 <=> Dolichyl phosphate + G10599 (R06263, EC 2.4.1.265). Catalysed by alpha-1,3-glucosyltransferase: xit (101742022).
Step 15: (Glc)2 (GlcNAc)2 (Man)9 (PP-Dol)1 => (Glc)3 (GlcNAc)2 (Man)9 (PP-Dol)1. Dolichyl D-glucosyl phosphate + G10599 <=> Dolichyl phosphate + G00008 (R06264, EC 2.4.1.256). Catalysed by alpha-1,2-glucosyltransferase: 101745380.

N-glycan precursor trimming (module M00073, complete in this genome)
Step 1: (Glc)3 (GlcNAc)2 (Man)9 (Asn)1 => (Glc)2 (GlcNAc)2 (Man)9 (Asn)1. H2O + G00009 <=> beta-D-Glucose + G00171 (R05979, EC 3.2.1.106). Catalysed by mannosyl-oligosaccharide glucosidase: GCS1 (101742535).
Step 2: (Glc)2 (GlcNAc)2 (Man)9 (Asn)1 => (Glc)1 (GlcNAc)2 (Man)9 (Asn)1. H2O + G00171 <=> D-Glucose + G00010 (R05980, EC 3.2.1.207). Catalysed by mannosyl-oligosaccharide alpha-1,3-glucosidase: GCS2alpha (101739156).
Step 3: (Glc)1 (GlcNAc)2 (Man)9 (Asn)1 => (GlcNAc)2 (Man)9 (Asn)1. H2O + G00010 <=> D-Glucose + G00011 (R05981, EC 3.2.1.207). Catalysed by mannosyl-oligosaccharide alpha-1,3-glucosidase: GCS2alpha.
Step 4: (GlcNAc)2 (Man)9 (Asn)1 => (GlcNAc)2 (Man)8 (Asn)1. H2O + G00011 <=> D-Mannose + G10694 (R06722, EC 3.2.1.209). Catalysed by endoplasmic reticulum Man9GlcNAc2 1,2-alpha-mannosidase: alpha-Man-Ib (101746534).
Step 5: (GlcNAc)2 (Man)8 (Asn)1 => (GlcNAc)2 (Man)5 (Asn)1. G10694 + 3 H2O <=> G00012 + 3 D-Mannose (R12479, EC 3.2.1.113). Catalysed by mannosyl-oligosaccharide alpha-1,2-mannosidase: 101744335, 101744477.

Further reactions
(GlcNAc)3 (Man)5 (Asn)1 => (GlcNAc)3 (Man)3 (Asn)1. G00013 + 2 H2O <=> G00014 + 2 alpha-D-Mannose (R05984, EC 3.2.1.114). Catalysed by alpha-mannosidase II: alpha-Man-IIa (101742043).
(GlcNAc)3 (Man)3 (Asn)1 => (GlcNAc)4 (Man)3 (Asn)1. UDP-N-acetyl-D-glucosamine + G00014 <=> UDP + G00015 (R05985, EC 2.4.1.143). Catalysed by alpha-1,6-mannosyl-glycoprotein beta-1,2-N-acetylglucosaminyltransferase: Mgat2 (101735304).
(GlcNAc)4 (Man)3 (Asn)1 => (GlcNAc)5 (Man)3 (Asn)1. UDP-N-acetyl-D-glucosamine + G00015 <=> UDP + G00020 (R05987, EC 2.4.1.145). Catalysed by alpha-1,3-mannosylglycoprotein beta-1,4-N-acetylglucosaminyltransferase A/B: 101740839.
(GlcNAc)4 (Man)3 (Asn)1 => Core fucose. GDP-L-fucose + G00015 <=> GDP + Core fucose (R05988, EC 2.4.1.68). Catalysed by glycoprotein 6-alpha-L-fucosyltransferase: FucT6 (101745965).
(Glc)3 (GlcNAc)2 (Man)9 (PP-Dol)1 + Protein asparagine => Dolichyl diphosphate + (Glc)3 (GlcNAc)2 (Man)9 (Asn)1. Protein asparagine + G00008 <=> Dolichyl diphosphate + G00009 (R05976, EC 2.4.99.18). Catalysed by dolichyl-diphosphooligosaccharide---protein glycosyltransferase: Stt3B (101742247), Stt3A (101737095); dolichyl-diphosphooligosaccharide---protein glycosyltransferase subunit 1 (ribophorin I): 101745402; dolichyl-diphosphooligosaccharide---protein glycosyltransferase subunit 2 (ribophorin II): OstDelta (101740455); dolichyl-diphosphooligosaccharide---protein glycosyltransferase subunit DAD1/OST2: Dad1 (101737303); dolichyl-diphosphooligosaccharide---protein glycosyltransferase subunit DDOST/WBP1: Ost48 (778504); dolichyl-diphosphooligosaccharide---protein glycosyltransferase subunit MAGT1/TUSC3: Ostgamma (101747213); oligosaccharyltransferase complex subunit OSTC: 101736101; transmembrane protein 258: kud (101743309).
Dolichol => Dolichyl phosphate. CTP + Dolichol <=> CDP + Dolichyl phosphate (R01018, EC 2.7.1.108). Catalysed by dolichol kinase: Dolk (101745247).
GDP-mannose + Dolichyl phosphate => Dolichyl phosphate D-mannose. GDP-mannose + Dolichyl phosphate <=> GDP + Dolichyl phosphate D-mannose (R01009, EC 2.4.1.83). Catalysed by dolichol-phosphate mannosyltransferase: Dpm1 (733008).
(GlcNAc)2 (Man)5 (Asn)1 => (GlcNAc)3 (Man)5 (Asn)1. UDP-N-acetyl-D-glucosamine + G00012 <=> UDP + G00013 (R05983, EC 2.4.1.101). Catalysed by alpha-1,3-mannosyl-glycoprotein beta-1,2-N-acetylglucosaminyltransferase: gly (100653407).
Dolichyl diphosphate => Dolichyl phosphate. Dolichyl diphosphate + H2O <=> Dolichyl phosphate + Orthophosphate (R01004, EC 3.6.1.43). Catalysed by dolichyldiphosphatase: 101743553.
Polyprenol => Dolichol. Dolichol + NADP+ <=> Polyprenol + NADPH + H+ (R12299, EC 1.3.1.94). Catalysed by 3-oxo-5-alpha-steroid 4-dehydrogenase 3 / polyprenol reductase: 101735516.
ditrans,polycis-Polyprenal => Dolichal. Dolichal + NADP+ <=> ditrans,polycis-Polyprenal + NADPH + H+ (R13444, EC 1.3.1.94). Catalysed by 3-oxo-5-alpha-steroid 4-dehydrogenase 3 / polyprenol reductase: 101735516.

Interactions and regulation (reference wiring, genes placed by orthology)
alpha-Man-Ib is linked to 101744335 [MAN1A_C]/101744477 [MAN1A_C] (relation type not given).
101744335 [MAN1A_C]/101744477 [MAN1A_C] is linked to gly (relation type not given).

Modules complete in this genome
N-glycan precursor biosynthesis (M00055)
N-glycosylation by oligosaccharyltransferase (M00072)
N-glycan precursor trimming (M00073)
